Gut microbiome atlas model msp_0743: Pyrimidine metabolism
Organism: unclassified Bacteroidales (metagenomic species pangenome msp_0743)
43 reactions.
The model file names no subsystems; reactions are grouped by the subsystem or pathway that their identifiers have in BiGG, VMH, KEGG or MetaCyc, so a group may be only a fragment of its pathway.

reaction | equation | compartment | EC | gene rule | PMID
rxn00362: Cytidine-5'-monophosphate phosphoribo(deoxyribo)hydrolase | H2O + CMP <=> ribose-5-phosphate + Cytosine | cytosol | 3.2.2.10 | - | -
rxn00363: Cytidine-5'-monophosphate phosphohydrolase | H2O + CMP => Phosphate + H+ + Cytidine | cytosol | 3.1.3.5, 3.1.3.5 | - | -
rxn00365: ATP:cytidine 5'-phosphotransferase | ATP + Cytidine => ADP + CMP | cytosol | 2.7.1.48 | - | -
rxn00368: UTP:cytidine 5'-phosphotransferase | UTP + Cytidine => UDP + CMP | cytosol | 2.7.1.48 | - | -
rxn00369: GTP:cytidine 5'-phosphotransferase | GTP + Cytidine => GDP + CMP | cytosol | 2.7.1.48 | - | -
rxn00707: ITP:cytidine 5'-phosphotransferase | ITP + Cytidine => CMP + IDP | cytosol | 2.7.1.48 | - | -
rxn01368: Cytidine aminohydrolase | H2O + H+ + Cytidine => NH3 + Uridine | cytosol | 3.5.4.5 | - | -
rxn00709: ATP:uridine 5'-phosphotransferase | ATP + Uridine => ADP + UMP | cytosol | 2.7.1.48 | - | -
rxn00119: ATP:nucleoside-phosphate phosphotransferase | ATP + UMP <=> ADP + UDP | cytosol | 2.7.4.4, 2.7.4.14, 2.7.4.22, 2.7.4.- | - | -
rxn00708: Uridine 5'-monophosphate phosphohydrolase | H2O + UMP => Phosphate + H+ + Uridine | cytosol | 3.1.3.5, 3.1.3.5 | - | -
rxn00712: UTP:uridine 5'-phosphotransferase | UTP + Uridine => UDP + UMP | cytosol | 2.7.1.48 | - | -
rxn00710: Orotidine-5'-phosphate carboxy-lyase | H+ + Orotidylic acid <=> CO2 + UMP | cytosol | 4.1.1.23 | - | -
rxn00713: GTP:uridine 5'-phosphotransferase | GTP + Uridine => GDP + UMP | cytosol | 2.7.1.48 | - | -
rxn00715: ITP:uridine 5'-phosphotransferase | ITP + Uridine => IDP + UMP | cytosol | 2.7.1.48 | - | -
rxn01366: Uridine:orthophosphate ribosyltransferase | Phosphate + H+ + Uridine <=> Uracil + Ribose 1-phosphate | cytosol | 2.4.2.2, 2.4.2.3 | - | -
rxn00711: UMP:pyrophosphate phosphoribosyltransferase | Uracil + PRPP => PPi + UMP | cytosol | 2.4.2.9 | - | -
rxn01799: deoxyuridine:orthophosphate 2-deoxy-D-ribosyltransferase | Phosphate + H+ + Deoxyuridine <=> Uracil + deoxyribose-1-phosphate | cytosol | 2.4.2.1, 2.4.2.4, 2.4.2.23, 2.4.2.2 | - | -
rxn01370: dGTP:uridine 5'-phosphotransferase | dGTP + Uridine => UMP + dGDP | cytosol | 2.7.1.48 | - | -
rxn01679: dUTP:uridine 5'-phosphotransferase | Uridine + dUTP => UMP + dUDP | cytosol | 2.7.1.48 | - | -
rxn01517: ATP:dTMP phosphotransferase | ATP + dUMP <=> ADP + dUDP | cytosol | 2.7.4.4, 2.7.4.9 | - | -
rxn01510: dGTP:cytidine 5'-phosphotransferase | dGTP + Cytidine => CMP + dGDP | cytosol | 2.7.1.48 | - | -
rxn01706: dUTP:cytidine 5'-phosphotransferase | dUTP + Cytidine => CMP + dUDP | cytosol | 2.7.1.48 | - | -
rxn00364: ATP:CMP phosphotransferase | ATP + CMP <=> ADP + CDP | cytosol | 2.7.4.14 | - | -
rxn00410: UTP:ammonia ligase(ADP-forming) | ATP + NH3 + UTP <=> ADP + Phosphate + CTP + 2 H+ | cytosol | 6.3.4.2 | - | -
rxn00412: UTP:ammonia ligase(ADP-forming) | H2O + ATP + L-Glutamine + UTP => ADP + Phosphate + L-Glutamate + CTP + 2 H+ | cytosol | 6.3.4.2 | - | -
rxn00414: Carbon-dioxide:L-glutamine amido-ligase (ADP-forming, | H2O + 2 ATP + L-Glutamine + H2CO3 => 2 ADP + Phosphate + L-Glutamate + H+ + Carbamoylphosphate | cytosol | 6.3.5.5 | - | -
rxn01018: Carbamoyl-phosphate:L-aspartate carbamoyltransferase | L-Aspartate + Carbamoylphosphate => Phosphate + 2 H+ + N-Carbamoyl-L-aspartate | cytosol | 2.1.3.2 | - | -
rxn01465: (S)-Dihydroorotate amidohydrolase | H2O + S-Dihydroorotate <=> H+ + N-Carbamoyl-L-aspartate | cytosol | 3.5.2.3 | - | -
rxn01360: (S)-Dihydroorotate:oxygen oxidoreductase | O2 + S-Dihydroorotate => H2O2 + Orotate | cytosol | 1.3.3.1, 1.3.99.11 | - | -
rxn01362: Orotidine-5'-phosphate:pyrophosphate phosphoribosyltransferase | PRPP + Orotate => PPi + Orotidylic acid | cytosol | 2.4.2.10 | - | -
rxn01513: ATP:dTMP phosphotransferase | ATP + dTMP <=> ADP + dTDP | cytosol | 2.7.4.12, 2.7.4.9 | - | -
rxn01800: Deoxycytidine aminohydrolase | H2O + H+ + Deoxycytidine => NH3 + Deoxyuridine | cytosol | 3.5.4.14, 3.5.4.5 | - | -
rxn01518: ATP:deoxyuridine 5'-phosphotransferase | ATP + Deoxyuridine => ADP + dUMP | cytosol | 2.7.1.21 | - | -
rxn01521: 5'-nucleotidase (dUMP) | H2O + dUMP => Phosphate + H+ + Deoxyuridine | cytosol | 3.1.3.5, 3.1.3.5 | - | -
rxn02522: 2',3'-Cyclic UMP 3'-nucleotidohydrolase | H2O + 2',3'-Cyclic UMP => 3'-UMP | cytosol | 3.1.4.16 | - | -
rxn01367: Uridine 3'-monophosphate phosphohydrolase | H2O + 3'-UMP => Phosphate + H+ + Uridine | cytosol | 3.1.3.6 | - | -
rxn02762: 2',3'-Cyclic CMP 3'-nucleotidohydrolase | H2O + 2',3'-Cyclic CMP => 3'-CMP | cytosol | 3.1.4.16 | - | -
rxn01704: Cytidine 3'-phosphate phosphohydrolase | H2O + 3'-CMP => Phosphate + H+ + Cytidine | cytosol | 3.1.3.6 | - | -
rxn05236: Ribonucleotide reductase: UTP | UTP + trdrd => H2O + dUTP + trdox | cytosol | 1.17.4.2 | - | -
rxn01519: dUTP nucleotidohydrolase | H2O + dUTP => PPi + dUMP | cytosol | 3.6.1.19, 3.6.1.23 | - | -
rxn05289: TRDR | NADP + trdrd => NADPH + H+ + trdox | cytosol | 1.6.4.5, 1.8.1.9 | - | -
rxn06075: 2'-Deoxyuridine 5'-diphosphate:oxidized-thioredoxin | UDP + trdrd => H2O + dUDP + trdox | cytosol | 1.17.4.1 | - | -
rxn14299: (S)-dihydroorotate:quinone oxidoreductase | S-Dihydroorotate + Chinone => Orotate + Quinol | cytosol | 1.3.5.2 | - | -